16bestgem Ectocarpus fasciculatus MALE: complex N-linked glycan biosynthesis (vertebrates)
Organism: Ectocarpus fasciculatus
5 reactions and 21 genes.

- UDP-N-acetyl-α-D-glucosamine + Man5(GlcNAc)2-[protein] (isomer 5A1,2) -> H+ + Man5(GlcNAc)3-[protein] + UDP in the cytosol. 2.4.1.101-RXN, encoded by (E_fasciculatus_M_contig1_500_1) or (E_fasciculatus_M_contig9_18374_1).
- UDP-N-acetyl-α-D-glucosamine + Man3(GlcNAc)4-[protein] -> a {β-D-GlcNAc-(1→2)-[β-D-GlcNAc-(1→4)]-α-D-Man-(1→3)-[β-D-GlcNAc-(1→2)-α-D-Man-(1→6)]-β-D-Man-(1→4)-β-D-GlcNAc-(1→4)-β-D-GlcNAc}-N-Asn-[protein] + UDP + H+ in the cytosol. GnTIV, encoded by (E_fasciculatus_M_contig81_17884_1) or (E_fasciculatus_M_contig101_792_1) or (E_fasciculatus_M_contig47_13561_1).
- UDP-N-acetyl-α-D-glucosamine + a {β-D-GlcNAc-(1→2)-[β-D-GlcNAc-(1→4)]-α-D-Man-(1→3)-[β-D-GlcNAc-(1→2)-α-D-Man-(1→6)]-β-D-Man-(1→4)-β-D-GlcNAc-(1→4)-β-D-GlcNAc}-N-Asn-[protein] -> a {β-D-GlcNAc-(1→2)-[β-D-GlcNAc-(1→4)]-α-D-Man-(1→3)-[β-D-GlcNAc-(1→2)-[β-D-GlcNAc-(1→6)]-α-D-Man-(1→6)]-β-D-Man-(1→4)-β-D-GlcNAc-(1→4)-β-D-GlcNAc}-N-Asn-[protein] + H+ + UDP in the cytosol. GnTV, encoded by E_fasciculatus_M_contig118_1878_1.
- 4 UDP-α-D-galactose + a {β-D-GlcNAc-(1→2)-[β-D-GlcNAc-(1→4)]-α-D-Man-(1→3)-[β-D-GlcNAc-(1→2)-[β-D-GlcNAc-(1→6)]-α-D-Man-(1→6)]-β-D-Man-(1→4)-β-D-GlcNAc-(1→4)-β-D-GlcNAc}-N-Asn-[protein] -> a {β-D-Gal-(1→4)-β-D-GlcNAc-(1→2)-[β-D-Gal-(1→4)-β-D-GlcNAc-(1→4)]-α-D-Man-(1→3)-[β-D-Gal-(1→4)-β-D-GlcNAc-(1→2)-[β-D-Gal-(1→4)-β-D-GlcNAc-(1→6)]-α-D-Man-(1→6)]-β-D-Man-(1→4)-β-D-GlcNAc-(1→4)-β-D-GlcNAc}-N-Asn-[protein] + 4 UDP + 4 H+ in the cytosol. RXN-19001, encoded by E_fasciculatus_M_contig64_15975_1.
- GDP-β-L-fucose + Man3(GlcNAc)4-[protein] -> an N4-{β-D-GlcNAc-(1→2)-α-D-Man-(1→3)-[β-D-GlcNAc-(1→2)-α-D-Man-(1→6)]-β-D-Man-(1→4)-β-D-GlcNAc-(1→4)-[α-L-Fuc-(1→6)]-β-D-GlcNAc}-N-Asn-[protein] + GDP + H+ in the cytosol. FucT, encoded by (E_fasciculatus_M_contig34_11140_1) or (E_fasciculatus_M_contig3_9805_1) or (E_fasciculatus_M_contig173_5151_1) or (E_fasciculatus_M_contig219_7274_1 and E_fasciculatus_M_contig132_2889_1 and E_fasciculatus_M_contig263_8814_1 and E_fasciculatus_M_contig441_13228_1) or (E_fasciculatus_M_contig23_7777_1) or (E_fasciculatus_M_contig441_13228_1 and E_fasciculatus_M_contig1_449_1 and E_fasciculatus_M_contig334_11010_1 and E_fasciculatus_M_contig219_7274_1 and E_fasciculatus_M_contig132_2889_1 and E_fasciculatus_M_contig3_9805_1 and E_fasciculatus_M_contig1_448_1 and E_fasciculatus_M_contig263_8814_1) or (E_fasciculatus_M_contig1_449_1) or (E_fasciculatus_M_contig161_4599_1) or (E_fasciculatus_M_contig263_8814_1) or (E_fasciculatus_M_contig334_11010_1) or (E_fasciculatus_M_contig1_448_1) or (E_fasciculatus_M_contig1_449_1 and E_fasciculatus_M_contig3_9805_1 and E_fasciculatus_M_contig1_448_1 and E_fasciculatus_M_contig334_11010_1) or (E_fasciculatus_M_contig441_13228_1 and E_fasciculatus_M_contig1_449_1 and E_fasciculatus_M_contig334_11010_1 and E_fasciculatus_M_contig219_7274_1 and E_fasciculatus_M_contig132_2889_1 and E_fasciculatus_M_contig3_9805_1 and E_fasciculatus_M_contig1_448_1 and E_fasciculatus_M_contig161_4599_1 and E_fasciculatus_M_contig173_5151_1 and E_fasciculatus_M_contig23_7777_1 and E_fasciculatus_M_contig173_5152_1 and E_fasciculatus_M_contig34_11140_1 and E_fasciculatus_M_contig263_8814_1 and E_fasciculatus_M_contig109_1213_1) or (E_fasciculatus_M_contig132_2889_1).

Genes: E_fasciculatus_M_contig1_500_1, E_fasciculatus_M_contig9_18374_1, E_fasciculatus_M_contig81_17884_1, E_fasciculatus_M_contig101_792_1, E_fasciculatus_M_contig47_13561_1, E_fasciculatus_M_contig118_1878_1, E_fasciculatus_M_contig34_11140_1, E_fasciculatus_M_contig3_9805_1, E_fasciculatus_M_contig173_5151_1, E_fasciculatus_M_contig219_7274_1, E_fasciculatus_M_contig132_2889_1, E_fasciculatus_M_contig263_8814_1, E_fasciculatus_M_contig441_13228_1, E_fasciculatus_M_contig23_7777_1, E_fasciculatus_M_contig1_449_1, E_fasciculatus_M_contig334_11010_1, E_fasciculatus_M_contig1_448_1, E_fasciculatus_M_contig161_4599_1, E_fasciculatus_M_contig173_5152_1, E_fasciculatus_M_contig109_1213_1, E_fasciculatus_M_contig64_15975_1